EMBL GEMs Neisseria zoodegmatis DSM 21643: genome-scale metabolic model of Neisseria zoodegmatis DSM 21643
Built automatically with CarveMe from the RefSeq genome (Machado et al. 2018, PMID 30192979).

The model has 1497 reactions, 1113 metabolites and 598 genes. Metabolites by compartment: cytosol 756, periplasm 202, extracellular space 155.
The model file names no subsystems; reactions are grouped by the subsystem or pathway that their identifiers have in BiGG, VMH, KEGG or MetaCyc, so a group may be only a fragment of its pathway.

Subsystems (reactions, genes):
- Exchange and demand reactions: 158, 0
- Glycerophospholipid metabolism: 150, 18
- Cofactor and Prosthetic Group Biosynthesis: 128, 104
- Cell Envelope Biosynthesis: 113, 34
- Transport, Inner Membrane: 111, 36
- Nucleotide Salvage Pathway: 87, 37
- Transport, Outer Membrane Porin: 79, 3
- Transport: 49, 44
- Membrane Lipid Metabolism: 40, 16
- Transport, extracellular: 39, 20
- Lipopolysaccharide Biosynthesis / Recycling: 39, 25
- Alternate Carbon Metabolism: 36, 28
- Arginine and proline metabolism: 34, 25
- Murein Recycling: 29, 26
- Inorganic Ion Transport and Metabolism: 28, 16
- Transport, Outer Membrane: 22, 2
- Purine and Pyrimidine Biosynthesis: 21, 18
- Methionine Metabolism: 21, 11
- Tyrosine, Tryptophan, and Phenylalanine Metabolism: 19, 22
- Glycolysis / Gluconeogenesis: 18, 25
- Aromatic Compounds Degradation, Toluene Pathway: 17, 7
- Valine, leucine, and isoleucine metabolism: 17, 12
- Oxidative Phosphorylation: 17, 19
- Cysteine Metabolism: 12, 15
- Threonine and Lysine Metabolism: 12, 15
- Folate Metabolism: 12, 14
- Pentose phosphate pathway: 12, 10
- Murein Biosynthesis: 12, 6
- Reactions with no subsystem: 11, 10
- Glycine and Serine Metabolism: 10, 10
- Histidine metabolism: 10, 12
- Citric Acid Cycle: 9, 11
- Pyruvate metabolism: 8, 9
- PHAs Metabolism: 6, 1
- Anaplerotic Reactions: 6, 7
- Alanine and Aspartate Metabolism: 5, 5
- Energy Metabolism: 5, 2
- Pyrimidine metabolism: 4, 3
- Fatty Acid Metabolism: 4, 0
- Glutamate metabolism: 4, 3
- Methylglyoxal Metabolism: 4, 3
- Butanoate metabolism: 3, 2
- Sulfur metabolism: 3, 3
- Aromatic Compound degradation: 3, 1
- Purine metabolism: 3, 2
- Polyprenyl Metabolism: 3, 2
- Glycine, serine, alanine, and threonine metabolism: 3, 3
- Nucleotides and nucleic acids: 2, 1
- TCA cycle: 2, 2
- Glycine, serine and threonine metabolism: 2, 2
- Other Amino Acid Metabolism: 2, 3
- Membrane bioenergetics: 2, 1
- Folate biosynthesis: 2, 2
- Riboflavin metabolism: 2, 3
- Lysine metabolism: 2, 1
- Fructose and mannose metabolism: 2, 1
- Central Metabolism: 2, 2
- Galactose metabolism: 2, 0
- Nitrogen metabolism: 2, 2
- Glyoxylate and dicarboxylate metabolism: 2, 2
- Glutathione metabolism: 2, 1
- Vitamins and Cofactor Biosynthesis: 2, 2
- Biomass and maintenance functions: 2, 4
- Gluconeogenesis: 2, 2
- Respiration: 2, 2
- Aminosugars metabolism: 1, 0
- Alternate Carbon, Butanediol Metabolism: 1, 4
- Thiamine metabolism: 1, 0
- Purine metabolism (De novo): 1, 2
- Glycerolipid metabolism: 1, 1
- Redox Metabolism: 1, 1
- Alternate Carbon and Nitrogen source, Amines and Polyamines Metabolism: 1, 1
- Phosphate and sulfur: 1, 0
- Tyrosine metabolism: 1, 1
- ATP-driven transport: 1, 1
- Nucleotide Metabolism: 1, 1
- NAD Metabolism: 1, 1
- Other: 1, 0
- Amino Acid Metabolism: 1, 1
- Aromatic Acid Breakdown: 1, 0
- Vitamin B6 metabolism: 1, 2
- Pyridoxine Metabolism: 1, 1
- Nucleotides: 1, 2
- Alanine, aspartate and glutamate metabolism: 1, 0
- Oxidoreduction of electron transfer metabolites: 1, 1
- Lipopolysaccharide biosynthesis: 1, 1
- Cofactor and Prosthetic Group Metabolism: 1, 3
- Nucleotide interconversion: 1, 0
- Amino acids and related molecules: 1, 1
- Tryptophan metabolism: 1, 1

Biomass reaction Biomass reaction: 0.000215957 10-Formyltetrahydrofolate + 0.497466 L-Alanine + 0.000215957 S-Adenosyl-L-methionine + 0.286451 L-Arginine + 0.233442 L-Asparagine + 0.233442 L-Aspartate + 52.4155 ATP + 0.00504062 Calcium + 0.00504062 Chloride + 0.000557809 Coenzyme A + 9.68419e-05 Co2+ + 0.129292 CTP + 0.000686609 Cu2+ + 0.0886878 L-Cysteine + 0.0253397 DATP + 0.0261638 DCTP + 0.0261638 DGTP + 0.0253397 DTTP + 0.000215957 Flavin adenine dinucleotide oxidized + 0.00650293 Fe2+ + 0.00756142 Fe3+ + 0.254849 L-Glutamine + 0.254849 L-Glutamate + 0.59329 Glycine + 0.208303 GTP + 47.0666 H2O + 0.0917461 L-Histidine + 0.281354 L-Isoleucine + 0.189029 Potassium + 0.436303 L-Leucine + 0.332324 L-Lysine + 0.148832 L-Methionine + 0.00840103 Magnesium + 0.000215957 5,10-Methylenetetrahydrofolate + 0.000669178 Mn2+ + 9.68419e-05 Menaquinol 8 + 0.00177318 Nicotinamide adenine dinucleotide + 0.000432883 Nicotinamide adenine dinucleotide phosphate + 0.179414 L-Phenylalanine + 0.214074 L-Proline + 0.000215957 Pyridoxal 5'-phosphate + 0.000215957 Riboflavin + 0.208977 L-Serine + 0.004201 Sulfate + 0.000215957 5,6,7,8-Tetrahydrofolate + 0.000215957 Thiamine diphosphate + 0.245675 L-Threonine + 0.0550478 L-Tryptophan + 0.133541 L-Tyrosine + 0.0968419 Undecaprenyl-diphospho-N-acetylmuramoyl-(N-acetylglucosamine)-L-ala-D-glu-meso-2,6-diaminopimeloyl-D-ala-D-ala + 0.139553 UTP + 0.409798 L-Valine + 0.000330231 Zinc => 52.2462 ADP + 52.2462 H+ + 52.242 Phosphate + 0.749462 Diphosphate